Wighteone and luteone biosynthesis

Organism: Triticum dicoccoides
Source: Plant Reactome R-TDI-1119472; GO: flavonoid phytoalexin biosynthetic process (GO:0009716)

Inferred computationally, by protein orthology, from the curated rice pathway; names of forms and residue numbers follow that pathway's proteins.

Parent pathway: Secondary metabolism

Steps, following the curated links (steps without a link are placed after those that make their inputs):

Step 1. genistein+dimethylallyl-PP->lupiwighteone+diphosphate
Inputs: genistein + DMAPP
Outputs: lupiwighteone + PPi
Location: cytosol
Where:
  DMAPP = prenyl diphosphate
Next: step 2, step 3

Step 2. genistein+dimethylallyl-PP->isowighteone+diphosphate
Inputs: genistein + DMAPP
Outputs: isowighteone + PPi
Location: cytosol
Next: step 3

Step 3. genistein+dimethylallyl-PP->wighteone+diphosphate
Inputs: genistein + DMAPP
Outputs: wighteone + PPi
Location: cytosol

Step 4. 2'-hydroxygenistein+dimethylallyl-PP->luteone+diphosphate
Inputs: 2'-hydroxygenistein + DMAPP
Outputs: luteone + PPi
Location: cytosol

Step 5. 2'-hydroxygenistein+dimethylallyl-PP->phaseoluteone+diphosphate
Inputs: 2'-hydroxygenistein + DMAPP
Outputs: phaseoluteone + PPi
Location: cytosol